Organism: Vanilla planifolia
Source: MapMan bin assignment (PLAZA 5.0)

Genes assigned to this bin (2):
- HPP92_000821
- HPP92_018087

MapMan bin: Protein biosynthesis > organelle machinery > translation elongation > elongation factor (EF-P)
Identifier: 17.7.4.4
Parent bin: Protein biosynthesis > organelle machinery > translation elongation
